# Predicted complex CHRM4-GSPT1
Organism: Homo sapiens
Complex Portal accession: CPX-17014

Components:
CHRM4 (Muscarinic acetylcholine receptor M4, UniProt P08173)
GSPT1 (Eukaryotic peptide chain release factor GTP-binding subunit ERF3A, UniProt P15170)

hu.MAP: huMAP3_04409.1
Evidence: machine learning method evidence used in automatic assertion (ECO:0008004)